allantoin degradation to ureidoglycolate II (ammonia producing)

Organism: Malus domestica
Source: MdomesticaCyc enzyme list, placed on PMN pathways by enzyme name (computationally predicted pathway/genome database)

Identifier: PWY-5698
Pathway class: Allantoin Degradation
Part of: allantoin degradation to glyoxylate II
Evidence in the reference record: experimental

Summary (from the reference record of this pathway):
Many organisms that degrade (S)-(+)-allantoin do so with the concomitant production of ammonia. There are two steps in which ammonia can form during allantoin degradation, and the first of them is the conversion of allantoate to (S)-ureidoglycolate by the enzyme allantoate amidohydrolase, which occurs via the intermediate a (-)-ureidoglycine. Other organisms can perform this conversion in a single step with production of urea (see allantoin degradation to ureidoglycolate I (urea producing)).

Reactions in order:
1. (S)-(+)-allantoin [out] + H+ [out] => (S)-(+)-allantoin [in] + H+ [in] (TRANS-RXN0-444; location: inner membrane (sensu Gram-negative Bacteria))
   no enzyme is linked to this step in the database
2. (S)-(+)-allantoin + H2O => H+ + allantoate (EC 3.5.2.5; ALLANTOINASE-RXN)
   enzyme: allantoinase, encoded by MD05G1314100, MD00G1095000
3. 2 H+ + allantoate + H2O => (S)-ureidoglycine + ammonium + CO2 (EC 3.5.3.9; ALLANTOATE-DEIMINASE-RXN)
   enzyme: allantoate amidohydrolase, encoded by MD10G1228200
4. (S)-ureidoglycine + H2O => (S)-ureidoglycolate + ammonium (EC 3.5.3.26; URUR-RXN)
   enzyme: (S)-ureidoglycine aminohydrolase, encoded by MD04G1055500, MD06G1047100

Genes (5): MD05G1314100, MD00G1095000, MD10G1228200, MD04G1055500, MD06G1047100
